L-proline degradation into L-glutamate in Methylobacterium variabile

Class: Amino-acid degradation. Proteins placed by automatic annotation (unreviewed entries).

Sub-pathway: L-glutamate from L-proline
Step 2 of 2: L-glutamate gamma-semialdehyde dehydrogenase (EC 1.2.1.88); proline dehydrogenase (EC 1.5.5.2). Genes: VQ02_24160 (A0A0J6SG46)
  L-glutamate 5-semialdehyde + NAD(+) + H2O = L-glutamate + NADH + 2 H(+) [RHEA:30235]
  L-proline + a quinone = (S)-1-pyrroline-5-carboxylate + a quinol + H(+) [RHEA:23784]
